1720316.4 (emmamglass/ProbioticsAndWomensHealth): Pyrimidine metabolism
Organism: Senegalia massiliensis
76 reactions and 72 genes.
The model file names no subsystems; reactions are grouped by the subsystem or pathway that their identifiers have in BiGG, VMH, KEGG or MetaCyc, so a group may be only a fragment of its pathway.
Gene identifiers with a prefix, such as fpla:A4U99_16375, appear to be sequence matches in KEGG and can belong to other species.

- dCMP + H2O => Deoxycytidine + Phosphate in the cytosol. 5'-Nucleotidase (Dcmp) (EC 3.1.3.-, 3.1.3.5), encoded by fpla:A4U99_16375 or cbar:PATL70BA_2717 or mdv:C5Q96_06450 or tco:Theco_3574.
- H2O + H+ + Deoxycytidine <=> NH3 + Deoxyuridine in the cytosol. Deoxycytidine aminohydrolase (EC 3.5.4.14, 3.5.4.5), encoded by sagp:V193_04415 or cad:Curi_c18110 or fpr:FP2_09840.
- Phosphate + Deoxyuridine <=> Uracil + deoxyribose-1-phosphate in the cytosol. deoxyuridine:orthophosphate 2-deoxy-D-ribosyltransferase (EC 2.4.2.1, 2.4.2.23, 2.4.2.3), encoded by cst:CLOST_0723 or cazo:G3A45_01115 or ols:Olsu_1422 or spoa:EQM13_03920 or sub:SUB0953.
- Uracil + ribose-5-phosphate <=> H2O + Pseudouridine 5'-phosphate in the cytosol. 5-ribosyluracil 5-phosphate synthetase (EC 3.2.-.-, 4.2.1.70), encoded by cazo:G3A45_07280.
- Pseudouridine + ATP <=> Pseudouridine 5'-phosphate + ADP + H+ in the cytosol. ATP:pseudouridine 5'-phosphotransferase (EC 2.7.1.83), encoded by scd:Spica_1543 or crs:FQB35_12075.
- Phosphate + Uridine <=> Uracil + Ribose 1-phosphate in the cytosol. Uridine:Phosphate Alpha-D-Ribosyltransferase (EC 2.4.2.2, 2.4.2.3), encoded by cazo:G3A45_01115 or spoa:EQM13_03920 or sub:SUB0953.
- Uracil + PRPP => PPi + H+ + UMP in the cytosol. UMP diphosphorylase (EC 2.4.2.9), encoded by has:Halsa_1764 or cazo:G3A45_10485.
- ITP + Uridine <=> IDP + H+ + UMP in the cytosol. ITP:uridine 5'-phosphotransferase (EC 2.7.1.48), encoded by cazo:G3A45_03650 or cazo:G3A45_00770 or cbe:Cbei_2856.
- ITP + Cytidine <=> CMP + H+ + IDP in the cytosol. ITP:cytidine 5'-phosphotransferase (EC 2.7.1.48), encoded by cazo:G3A45_03650 or cazo:G3A45_00770 or cbe:Cbei_2856.
- dUTP + Uridine <=> dUDP + H+ + UMP in the cytosol. dUTP:uridine 5'-phosphotransferase (EC 2.7.1.48), encoded by cazo:G3A45_03650 or cazo:G3A45_00770 or cbe:Cbei_2856.
- dGTP + Uridine <=> dGDP + H+ + UMP in the cytosol. dGTP:uridine 5'-phosphotransferase (EC 2.7.1.48), encoded by cazo:G3A45_03650 or cazo:G3A45_00770 or cbe:Cbei_2856.
- GTP + Uridine <=> GDP + H+ + UMP in the cytosol. GTP:uridine 5'-phosphotransferase (EC 2.7.1.48), encoded by cazo:G3A45_03650 or cazo:G3A45_00770 or cbe:Cbei_2856.
- UTP + Uridine <=> UDP + H+ + UMP in the cytosol. UTP:uridine 5'-phosphotransferase (EC 2.7.1.48), encoded by cazo:G3A45_03650 or cazo:G3A45_00770 or cbe:Cbei_2856.
- Uridine + dCTP <=> H+ + UMP + dCDP in the cytosol. dCTP:uridine 5'-phosphotransferase (EC 2.7.1.48), encoded by cazo:G3A45_03650 or cazo:G3A45_00770 or cbe:Cbei_2856.
- Uridine + TTP <=> H+ + UMP + dTDP in the cytosol. dTTP:uridine 5'-phosphotransferase (EC 2.7.1.48), encoded by cazo:G3A45_03650 or cazo:G3A45_00770 or cbe:Cbei_2856.
- ATP + Uridine <=> ADP + H+ + UMP in the cytosol. ATP:uridine 5'-phosphotransferase (EC 2.7.1.48), encoded by cazo:G3A45_03650 or cazo:G3A45_00770 or cbe:Cbei_2856.
- dATP + Uridine <=> H+ + UMP + dADP in the cytosol. dATP:uridine 5'-phosphotransferase (EC 2.7.1.48), encoded by cazo:G3A45_03650 or cazo:G3A45_00770 or cbe:Cbei_2856.
- H2O + UMP => Phosphate + Uridine in the cytosol. Rxnqt-4150 (EC 3.1.3.5), encoded by fpla:A4U99_16375 or cbar:PATL70BA_2717 or mdv:C5Q96_06450 or tco:Theco_3574.
- H2O + H+ + Cytidine <=> NH3 + Uridine in the cytosol. Cytidine Deaminase (EC 3.5.4.5), encoded by sagp:V193_04415 or cad:Curi_c18110 or fpr:FP2_09840.
- ATP + H+ + UMP <=> ADP + UDP in the cytosol. Ump Kinase (EC 2.7.4.14, 2.7.4.22, 2.7.4.4), encoded by cazo:G3A45_01245 or cazo:G3A45_01865.
- dATP + Cytidine <=> dADP + CMP + H+ in the cytosol. dATP:cytidine 5'-phosphotransferase (EC 2.7.1.48), encoded by cazo:G3A45_03650 or cazo:G3A45_00770 or cbe:Cbei_2856.
- TTP + Cytidine <=> dTDP + CMP + H+ in the cytosol. dTTP:cytidine 5'-phosphotransferase (EC 2.7.1.48), encoded by cazo:G3A45_03650 or cazo:G3A45_00770 or cbe:Cbei_2856.
- ATP + H+ + dTMP <=> ADP + dTDP in the cytosol. Thymidylate Kinase (EC 2.7.4.12, 2.7.4.13, 2.7.4.9), encoded by cad:Curi_c01110 or sol:Ssol_1841.
- ATP + dTDP <=> ADP + TTP in the cytosol. Dtdp Phosphotransferase (EC 2.7.4.6), encoded by cle:Clole_0441.
- dCTP + Cytidine <=> CMP + dCDP + H+ in the cytosol. dCTP:cytidine 5'-phosphotransferase (EC 2.7.1.48), encoded by cazo:G3A45_03650 or cazo:G3A45_00770 or cbe:Cbei_2856.
- CDP + trdrd <=> H2O + dCDP + trdox in the cytosol. 2'-Deoxycytidine diphosphate:oxidized-thioredoxin 2'-oxidoreductase (EC 1.17.4.1), encoded by pzi:CWO85_01355 or amt:Amet_4520 or sox:TM7x_00225 or str:Sterm_2764 or str:Sterm_2765.
- ATP + H+ + dCMP <=> ADP + dCDP in the cytosol. Cytidylate Kinase (EC 2.7.4.14, 2.7.4.25), encoded by cazo:G3A45_01245.
- ATP + dCDP <=> ADP + dCTP in the cytosol. Dcdp Phosphotransferase (EC 2.7.4.6), encoded by cle:Clole_0441.
- H2O + H+ + dCTP <=> NH3 + dUTP in the cytosol. Dctp Deaminase (EC 3.5.4.13), encoded by acti:UA75_16360 or rfo:REIFOR_00698.
- dUTP + Cytidine <=> CMP + H+ + dUDP in the cytosol. dUTP:cytidine 5'-phosphotransferase (EC 2.7.1.48), encoded by cazo:G3A45_03650 or cazo:G3A45_00770 or cbe:Cbei_2856.
- ATP + H+ + dUMP <=> ADP + dUDP in the cytosol. ATP:dUMP phosphotransferase (EC 2.7.4.4, 2.7.4.9), encoded by cad:Curi_c01110 or sol:Ssol_1841.
- trdrd + UDP <=> trdox + H2O + dUDP in the cytosol. 2'-Deoxyuridine 5'-diphosphate:oxidized-thioredoxin (EC 1.17.4.1), encoded by pzi:CWO85_01355 or amt:Amet_4520 or sox:TM7x_00225 or str:Sterm_2764 or str:Sterm_2765.
- ATP + dUDP <=> ADP + dUTP in the cytosol. Dudp Phosphotransferase (EC 2.7.4.6), encoded by cle:Clole_0441.
- H2O + dUTP => PPi + 2 H+ + dUMP in the cytosol. Dutp Pyrophosphatase (EC 3.6.1.19, 3.6.1.23), encoded by ntr:B0W44_04475 or cazo:G3A45_08855 or hadh:FRZ61_49710 or lut:Lupro_04000 or lsg:lse_1659 or cst:CLOST_0588 or apal:BN85402720.
- dUMP + H2O => Deoxyuridine + Phosphate in the cytosol. 5'-Nucleotidase (Dump) (EC 3.1.3.5), encoded by fpla:A4U99_16375 or cbar:PATL70BA_2717 or mdv:C5Q96_06450 or tco:Theco_3574.
- ATP + Deoxyuridine <=> ADP + H+ + dUMP in the cytosol. ATP:deoxyuridine 5'-phosphotransferase (EC 2.7.1.21), encoded by clt:CM240_2300.
- 5-10-Methylenetetrahydrofolate + dUMP => Dihydrofolate + dTMP in the cytosol. 5,10-Methylenetetrahydrofolate:dUMP C-methyltransferase (EC 2.1.1.45), encoded by faa:HMPREF0389_01115.
- dTMP + H2O => Thymidine + Phosphate in the cytosol. 5'-nucleotidase (dTMP) (EC 3.1.3.35, 3.1.3.5), encoded by fpla:A4U99_16375 or cbar:PATL70BA_2717 or mdv:C5Q96_06450 or tco:Theco_3574.
- Phosphate + Thymidine <=> deoxyribose-1-phosphate + Thymine in the cytosol. Thymidine:Phosphate Deoxy-Alpha-D-Ribosyltransferase (EC 2.4.2.2, 2.4.2.4), encoded by cazo:G3A45_01115 or sub:SUB0953.
- 5-Methylcytosine + H2O + H+ <=> Thymine + NH3 in the cytosol. 5-Methylcytosine aminohydrolase (EC 3.5.4.1), encoded by str:Sterm_0789 or htq:FRZ44_21780 or lbn:LBUCD034_0099.
- Thymidine + ATP <=> dTMP + ADP + H+ in the cytosol. ATP:thymidine 5'-phosphotransferase (EC 2.7.1.21), encoded by clt:CM240_2300.
- H2O + H+ + dCMP <=> NH3 + dUMP in the cytosol. Dcmp Aminohydrolase (EC 3.5.4.12), encoded by clj:CLJU_c02330.
- NADPH + H+ + trdox <=> NADP + trdrd in the cytosol. Thioredoxin Reductase (Nadph) (EC 1.6.4.5, 1.8.1.9), encoded by cazo:G3A45_03320 or sali:L593_11230 or chy:CHY_0560 or baci:B1NLA3E_18345.
- dGTP + Cytidine <=> CMP + H+ + dGDP in the cytosol. dGTP:cytidine 5'-phosphotransferase (EC 2.7.1.48), encoded by cazo:G3A45_03650 or cazo:G3A45_00770 or cbe:Cbei_2856.
- Cytosine + Ribose 1-phosphate => Phosphate + Cytidine in the cytosol. Cytidine:orthophosphate alpha-D-ribosyltransferase (EC 2.4.2.2), encoded by cazo:G3A45_01115 or sub:SUB0953.
- UTP + Cytidine <=> UDP + CMP + H+ in the cytosol. UTP:cytidine 5'-phosphotransferase (EC 2.7.1.48), encoded by cazo:G3A45_03650 or cazo:G3A45_00770 or cbe:Cbei_2856.
- ATP + Cytidine <=> ADP + CMP + H+ in the cytosol. ATP:cytidine 5'-phosphotransferase (EC 2.7.1.-, 2.7.1.213, 2.7.1.48), encoded by cazo:G3A45_03650 or cazo:G3A45_00770 or cbe:Cbei_2856.
- GTP + Cytidine <=> GDP + CMP + H+ in the cytosol. GTP:cytidine 5'-phosphotransferase (EC 2.7.1.-, 2.7.1.48), encoded by cazo:G3A45_03650 or cazo:G3A45_00770 or cbe:Cbei_2856.
- H2O + Cytidine <=> Cytosine + beta-D-Ribofuranose in the cytosol. Cytidine ribohydrolase (EC 3.2.2.-, 3.2.2.8), encoded by leo:AMK43_06435.
- H2O + H+ + Cytosine => Uracil + NH3 in the cytosol. Cytosine aminohydrolase (EC 3.5.4.1), encoded by str:Sterm_0789 or htq:FRZ44_21780 or lbn:LBUCD034_0099.
- H2O + CMP => Phosphate + Cytidine in the cytosol. Cytidine-5'-Monophosphate Phosphohydrolase (EC 3.1.3.5, 3.1.3.91), encoded by fpla:A4U99_16375 or cbar:PATL70BA_2717 or mdv:C5Q96_06450 or tco:Theco_3574.
- ATP + CMP + H+ <=> ADP + CDP in the cytosol. Cytidylate Kinase (EC 2.7.4.14, 2.7.4.25), encoded by cazo:G3A45_01245.
- ATP + CDP <=> ADP + CTP in the cytosol. ATP:CDP phosphotransferase (EC 2.7.4.6), encoded by cle:Clole_0441.
- H2O + CTP + H+ <=> NH3 + UTP in the cytosol. CTP aminohydrolase (EC 3.5.4.13), encoded by acti:UA75_16360 or rfo:REIFOR_00698.
- H2O + ATP + L-Glutamine + UTP => ADP + Phosphate + L-Glutamate + CTP + 2 H+ in the cytosol. CTP synthase (EC 6.3.4.2), encoded by cazo:G3A45_10640 or hhm:BN341_18130.
- ATP + NH3 + UTP => ADP + Phosphate + CTP + 2 H+ in the cytosol. Utp:Ammonia Ligase (Adp-Forming) (EC 6.3.4.2), encoded by cazo:G3A45_10640 or hhm:BN341_18130.
- ATP + UDP <=> ADP + UTP in the cytosol. ATP:UDP phosphotransferase (EC 2.7.4.6), encoded by cle:Clole_0441.
- 2',3'-Cyclic UMP + H2O <=> 3'-UMP + H+ in the cytosol. 2',3'-Cyclic UMP 3'-nucleotidohydrolase (EC 3.1.4.16), encoded by cbar:PATL70BA_2717.
- H2O + 3'-UMP => Phosphate + Uridine in the cytosol. 3'-nucleotidase (3'-UMP) (EC 3.1.3.6), encoded by cbar:PATL70BA_2717.
- 2',3'-Cyclic CMP + H2O <=> 3'-CMP + H+ in the cytosol. 2',3'-Cyclic CMP 3'-nucleotidohydrolase (EC 3.1.4.16), encoded by cbar:PATL70BA_2717.
- H2O + 3'-CMP => Phosphate + Cytidine in the cytosol. 3'-nucleotidase (3'-cMP) (EC 3.1.3.6), encoded by cbar:PATL70BA_2717.
- H2O + 2 ATP + L-Glutamine + H2CO3 => 2 ADP + Phosphate + L-Glutamate + 2 H+ + Carbamoylphosphate in the cytosol. CARBPSYN-RXN (EC 6.3.5.5), encoded by nth:Nther_2522 or haxi:HAALTHF_04080n.
- L-Aspartate + Carbamoylphosphate => N-Carbamoyl-L-aspartate + Phosphate + H+ in the cytosol. ASPCARBTRANS-RXN (EC 2.1.3.2), encoded by cazo:G3A45_09665 or smag:AN936_04810 or cazo:G3A45_09670.
- H+ + N-Carbamoyl-L-aspartate <=> H2O + S-Dihydroorotate in the cytosol. Dihydroorotase (EC 3.5.2.3), encoded by tdi:AUW17_00840 or psor:RSJ16_16700 or pmic:NW74_07535.
- S-Dihydroorotate + NAD <=> Orotate + NADH + H+ in the cytosol. (S)-Dihydroorotate:Nad+ Oxidoreductase (EC 1.3.1.14, 1.3.3.2), encoded by cdf:CD630_01860 or tsn:W908_08745 or tsu:Tresu_2513 or ctae:BGI42_03070 or leq:BCB68_08580.
- PPi + H+ + Orotidylic acid <=> PRPP + Orotate in the cytosol. OPRT (EC 2.4.2.10), encoded by cdf:CD630_01870.
- O2 + S-Dihydroorotate => H2O2 + Orotate in the cytosol. Dihydroorotate Dehydrogenase (Ambiguous) (EC 1.3.3.1, 1.3.98.1), encoded by cob:COB47_1861.
- (2Z)-3-(carbamoylamino)prop-2-eneperoxoic acid + H2O <=> (2Z)-3-aminoprop-2-eneperoxoic acid + H+ + Carbamate in the cytosol. (Z)-3-ureidoacrylate-peracid amidohydrolase (EC 3.5.1.-, 3.5.1.110), encoded by sen:SACE_1113.
- (2Z)-3-(carbamoylamino)prop-2-enoate + H2O => (2Z)-3-aminoprop-2-enoate + H+ + Carbamate in the cytosol. Ureidoacrylate Amidohydrolase (EC 3.5.1.110), encoded by sen:SACE_1113.
- Orotidylic acid + H+ => CO2 + UMP in the cytosol. ODCase (EC 4.1.1.23), encoded by cazo:G3A45_09655.
- 2'-Deoxy-5-hydroxymethylcytidine-5'-diphosphate + ATP <=> 2'-Deoxy-5-hydroxymethylcytidine-5'-triphosphate + ADP in the cytosol. Atp:2'-Deoxy-5-Hydroxymethylcytidine-5'-Diphosphate Phosphotransferase (EC 2.7.4.6), encoded by cle:Clole_0441.
- UppppU + H2O => UTP + H+ + UMP in the cytosol. P1,P4-Bis(5'-Uridyl)-Tetraphosphate Uridylohydrolase (EC 3.6.1.17), encoded by lhd:HUO_09620.
- Hydrouracil + H2O <=> H+ + 3-Ureidopropanoate in the cytosol. Dihydropyrimidinase (EC 3.5.2.2), encoded by lacy:A4V08_10230.
- 3-Ureidopropanoate + H2O + 2 H+ => CO2 + NH3 + beta-Alanine in the cytosol. Beta-ureidopropionase (EC 3.5.1.6), encoded by rbn:RBXJA2T_00395.
- Dihydrothymine + H2O <=> 3-Ureidoisobutyrate + H+ in the cytosol. 5,6-Dihydrothymine amidohydrolase (EC 3.5.2.2), encoded by lacy:A4V08_10230.
- 3-Ureidoisobutyrate + H2O + 2 H+ => L-3-Amino-isobutyrate + CO2 + NH3 in the cytosol. 3-Ureidoisobutyrate amidohydrolase (EC 3.5.1.6), encoded by rbn:RBXJA2T_00395.